L-tryptophan biosynthesis in Knoellia koreensis

Class: Amino-acid biosynthesis. Proteins placed by automatic annotation (unreviewed entries).

Sub-pathway: L-tryptophan from chorismate
Step 1 of 5: anthranilate synthase (EC 4.1.3.27). Genes: trpE (HJG52_02030, A0A849HEY9)
  chorismate + L-glutamine = anthranilate + pyruvate + L-glutamate + H(+) [RHEA:21732]
Step 2 of 5: anthranilate phosphoribosyltransferase (EC 2.4.2.18). Genes: trpD (HJG52_04470, A0A849HKT6)
  N-(5-phospho-beta-D-ribosyl)anthranilate + diphosphate = 5-phospho-alpha-D-ribose 1-diphosphate + anthranilate [RHEA:11768]
Step 4 of 5: indole-3-glycerol-phosphate synthase (EC 4.1.1.48). Genes: trpC (HJG52_02045, A0A849HDR6)
  1-(2-carboxyphenylamino)-1-deoxy-D-ribulose 5-phosphate + H(+) = (1S,2R)-1-C-(indol-3-yl)glycerol 3-phosphate + CO2 + H2O [RHEA:23476]
Step 5 of 5: tryptophan synthase (EC 4.2.1.20). Genes: trpA (HJG52_02055, A0A849HA44), trpB (HJG52_02050, A0A849HDT7)
  (1S,2R)-1-C-(indol-3-yl)glycerol 3-phosphate + L-serine = D-glyceraldehyde 3-phosphate + L-tryptophan + H2O [RHEA:10532]
